GMP biosynthesis in Lactovum miscens

Class: Purine metabolism. Proteins placed by automatic annotation (unreviewed entries).

Sub-pathway: GMP from XMP (L-Gln route)
Step 1 of 1: GMP synthase (glutamine-hydrolyzing) (EC 6.3.5.2). Genes: guaA (HNQ37_001333, A0A841C6J6)
  XMP + L-glutamine + ATP + H2O = GMP + L-glutamate + AMP + diphosphate + 2 H(+) [RHEA:11680]
